Nicotinate and nicotinamide metabolism - Ephemeroptericola cinctiostellae
KEGG pathway hyf00760
Organism: Ephemeroptericola cinctiostellae (Prokaryotes > Bacteria > Betaproteobacteria > Ephemeroptericola)
Projected from a reference pathway through KEGG orthologs, so not all of it need apply to this organism.
Class: Metabolism > Metabolism of cofactors and vitamins

## NAD biosynthesis, aspartate => quinolinate => NAD (module M00115, complete in this genome)
1. L-Aspartate => Iminoaspartate. L-Aspartate + Oxygen <=> Iminoaspartate + Hydrogen peroxide (R00481, EC 1.4.3.16). Catalysed by L-aspartate oxidase: nadB_1 (DTO96_101832), nadB_2 (DTO96_102464).
2. Iminoaspartate => Quinolinate. Quinolinate + 2 H2O + Orthophosphate <=> Iminoaspartate + Glycerone phosphate (R04292, EC 2.5.1.72). Catalysed by quinolinate synthase: nadA (DTO96_101789).
3. Quinolinate => Nicotinate D-ribonucleotide. Nicotinate D-ribonucleotide + Diphosphate + CO2 <=> Quinolinate + 5-Phospho-alpha-D-ribose 1-diphosphate (R03348, EC 2.4.2.19). Catalysed by nicotinate-nucleotide pyrophosphorylase (carboxylating): nadC (DTO96_101285).
4. Nicotinate D-ribonucleotide <=> Deamino-NAD+. ATP + Nicotinate D-ribonucleotide <=> Diphosphate + Deamino-NAD+ (R03005, EC 2.7.7.18). Catalysed by nicotinate-nucleotide adenylyltransferase: nadD (DTO96_102451).
5. Deamino-NAD+ => NAD+. ATP + Deamino-NAD+ + L-Glutamine + H2O <=> AMP + Diphosphate + NAD+ + L-Glutamate (R00257, EC 6.3.5.1). Catalysed by NAD+ synthase (glutamine-hydrolysing): nadE (DTO96_101440).

## Further reactions
  Succinate semialdehyde => Succinate. Succinate semialdehyde + NAD+ + H2O <=> Succinate + NADH + H+ (R00713, EC 1.2.1.16). Catalysed by succinate-semialdehyde dehydrogenase / glutarate-semialdehyde dehydrogenase: davD (DTO96_101391), araE (DTO96_101740).
  Succinate semialdehyde => Succinate. Succinate semialdehyde + NADP+ + H2O <=> Succinate + NADPH + H+ (R00714, EC 1.2.1.16, 1.2.1.79). Catalysed by succinate-semialdehyde dehydrogenase / glutarate-semialdehyde dehydrogenase: davD, araE.
  Nicotinate D-ribonucleotide => Nicotinate D-ribonucleoside. Nicotinate D-ribonucleotide + H2O <=> Nicotinate D-ribonucleoside + Orthophosphate (R03346, EC 3.1.3.5). Catalysed by 5'/3'-nucleotidase: surE (DTO96_102263); 5'-nucleotidase / UDP-sugar diphosphatase: mggB (DTO96_101457).
  Nicotinamide D-ribonucleotide <=> NAD+. ATP + Nicotinamide D-ribonucleotide <=> Diphosphate + NAD+ (R00137, EC 2.7.7.18). Catalysed by nicotinate-nucleotide adenylyltransferase: nadD.
  NAD+ => NADP+. ATP + NAD+ <=> ADP + NADP+ (R00104, EC 2.7.1.23). Catalysed by NAD+ kinase: nadK (DTO96_100246).
  Nicotinamide D-ribonucleotide => Nicotinate D-ribonucleotide. Nicotinamide D-ribonucleotide + H2O <=> Nicotinate D-ribonucleotide + Ammonia (R02322, EC 3.5.1.42). Catalysed by nicotinamide-nucleotide amidase: pncC_1 (DTO96_100074).
  Nicotinamide D-ribonucleotide => Nicotinamide-beta-riboside. Nicotinamide D-ribonucleotide + H2O <=> Nicotinamide-beta-riboside + Orthophosphate (R02323, EC 3.1.3.5). Catalysed by 5'/3'-nucleotidase: surE; 5'-nucleotidase / UDP-sugar diphosphatase: mggB.

## Modules complete in this genome
  NAD biosynthesis, aspartate => quinolinate => NAD (M00115)
